Pathway: Naphthalene degradation - Halanaeroarchaeum sulfurireducens HSR2
KEGG pathway hsu00626
Organism: Halanaeroarchaeum sulfurireducens HSR2 (Prokaryotes > Archaea > Methanobacteriota > Halanaeroarchaeum)
Genes are placed on KEGG's reference pathway by orthology. The organism may not use every step.
Class: Metabolism > Xenobiotics biodegradation and metabolism

Reactions:
  1-Hydroxymethylnaphthalene => 1-Naphthaldehyde. 1-Hydroxymethylnaphthalene + NAD+ <=> 1-Naphthaldehyde + NADH + H+ (R06917, EC 1.1.1.1). Catalysed by alcohol dehydrogenase, propanol-preferring: HLASF_1722.
  (2-Naphthyl)methanol => 2-Naphthaldehyde. (2-Naphthyl)methanol + NAD+ <=> 2-Naphthaldehyde + NADH + H+ (R06927, EC 1.1.1.1). Catalysed by alcohol dehydrogenase, propanol-preferring: HLASF_1722.
